A KEGG organism pathway
Organism: Formica exsecta (narrow-headed ant) (Eukaryotes > Animals > Insects > Hymenoptera)
Projected from a reference pathway through KEGG orthologs, so not all of it need apply to this organism.

## Reactions
* 2-Aminoethylphosphonate => CMP-2-aminoethylphosphonate. CTP + 2-Aminoethylphosphonate <=> Diphosphate + CMP-2-aminoethylphosphonate (R04247, EC 2.7.7.14). Catalysed by ethanolamine-phosphate cytidylyltransferase: Pect (115236762).
* CMP-2-aminoethylphosphonate => Diacylglyceryl-2-aminoethylphosphonate. CMP-2-aminoethylphosphonate + 1,2-Diacyl-sn-glycerol <=> CMP + Diacylglyceryl-2-aminoethylphosphonate (R04920, EC 2.7.8.1). Catalysed by ethanolaminephosphotransferase: 115233548; choline/ethanolamine phosphotransferase: bbc (115239699).
* N-Trimethyl-2-aminoethylphosphonate => CMP-N-trimethyl-2-aminoethylphosphonate. CTP + N-Trimethyl-2-aminoethylphosphonate <=> Diphosphate + CMP-N-trimethyl-2-aminoethylphosphonate (R02590, EC 2.7.7.15). Catalysed by choline-phosphate cytidylyltransferase: 115234233.
* CMP-N-trimethyl-2-aminoethylphosphonate => Diacylglyceryl-N-trimethyl-2-aminoethylphosphonate. CMP-N-trimethyl-2-aminoethylphosphonate + 1,2-Diacyl-sn-glycerol <=> CMP + Diacylglyceryl-N-trimethyl-2-aminoethylphosphonate (R04922, EC 2.7.8.2). Catalysed by choline/ethanolamine phosphotransferase: bbc.

This pathway is Phosphonate and phosphinate metabolism - Formica exsecta (narrow-headed ant).
KEGG pathway fex00440
Class: Metabolism > Metabolism of other amino acids

Natural products containing carbon-phosphorous bonds, so-called C-P compounds, are derivatives of phosphonate and phosphinate with substitution of alkyl group for hydrogen of phosphorus-hydrogen bonds. C-P compounds have been found in many organisms, but only protists and bacteria, mostly Actinobacteria, have biosynthetic capacity. A common reaction in the biosynthetic pathway is C-P bond forming reaction from phosphoenolpyruvate (PEP) to phosphonopyruvate (PnPy) catalyzed by PEP phosphomutase. 2-Aminoethylphosphonate (AEP) is the most abundant C-P compound in the natural world. AEP derivatives include phosphonoprotein, phosphonoglycan, and phosphonolipid. Other known C-P compounds are bioactive substances used in medicine (antibiotics) and agriculture (herbicide) such as fosfomycin, FR-33289, rhizocticin, and bialaphos.
